L-valine biosynthesis in Janibacter melonis

Class: Amino-acid biosynthesis. Proteins placed by automatic annotation (unreviewed entries).

Sub-pathway: L-valine from pyruvate
Step 1 of 4: acetolactate synthase (EC 2.2.1.6). Genes: AWH69_09220 (A0A176QAF5), AWH69_09215 (A0A176QBZ0)
  2 pyruvate + H(+) = (2S)-2-acetolactate + CO2 [RHEA:25249]
Step 2 of 4: ketol-acid reductoisomerase (NADP(+)) (EC 1.1.1.86); ketol-acid reductoisomerase [NAD(P)(+)] (EC 1.1.1.383). Genes: ilvC (AWH69_09225, A0A176QAF0)
  (2R)-2,3-dihydroxy-3-methylbutanoate + NADP(+) = (2S)-2-acetolactate + NADPH + H(+) [RHEA:22068]
  (2R,3R)-2,3-dihydroxy-3-methylpentanoate + NADP(+) = (S)-2-ethyl-2-hydroxy-3-oxobutanoate + NADPH + H(+) [RHEA:13493]
Step 3 of 4: dihydroxy-acid dehydratase (EC 4.2.1.9). Genes: ilvD (AWH69_09240, A0A176QAC6)
  (2R,3R)-2,3-dihydroxy-3-methylpentanoate = (S)-3-methyl-2-oxopentanoate + H2O [RHEA:27694]
  (2R)-2,3-dihydroxy-3-methylbutanoate = 3-methyl-2-oxobutanoate + H2O [RHEA:24809]
Step 4 of 4: branched-chain-amino-acid transaminase (EC 2.6.1.42). Genes: AWH69_09250 (A0A176QA86)
  L-isoleucine + 2-oxoglutarate = (S)-3-methyl-2-oxopentanoate + L-glutamate [RHEA:24801]
  L-valine + 2-oxoglutarate = 3-methyl-2-oxobutanoate + L-glutamate [RHEA:24813]
  L-leucine + 2-oxoglutarate = 4-methyl-2-oxopentanoate + L-glutamate [RHEA:18321]
